L-methionine biosynthesis via salvage pathway in Photorhabdus stackebrandtii

Class: Amino-acid biosynthesis. Proteins placed by automatic annotation (unreviewed entries).

Sub-pathway: S-methyl-5-thio-alpha-D-ribose 1-phosphate from S-methyl-5'-thioadenosine (hydrolase route)
Step 1 of 2: adenosylhomocysteine nucleosidase (EC 3.2.2.9); methylthioadenosine nucleosidase (EC 3.2.2.16). Genes: mtnN (C5470_05595, A0A7X5QKM0)
  S-methyl-5'-thioadenosine + H2O = 5-(methylsulfanyl)-D-ribose + adenine [RHEA:13617]
  5'-deoxyadenosine + H2O = 5-deoxy-D-ribose + adenine [RHEA:29859]
  S-adenosyl-L-homocysteine + H2O = S-(5-deoxy-D-ribos-5-yl)-L-homocysteine + adenine [RHEA:17805]
